Organism: Rattus norvegicus (translated from human by orthology)
Evidence: text mining, prediction, high-throughput screens or automatic expansion of pathway diagrams; not curated as such by hand

Text-mined or predicted regulation:
- Esr2 induces transcription of [this gene product] [ExTRI; PMID 16549430]
- Rela induces transcription of [this gene product] [ExTRI; PMID 21762778]
- Transcription factors without a cited paper, each regulates transcription of [this gene product]: A0A8I5ZMQ8, Esr1, Foxa1, Gata3, Hnf4a, Mitf, Tfap2c [PAZAR, DoRothEA confidence D]; Spi1 [ARACNe-GTEx, PAZAR, DoRothEA confidence D]

Target: Glrx
Identifier: Q9ESH6
Protein name: Glutaredoxin-1